Folate biosynthesis - Halomonas elongata
KEGG pathway hel00790
Organism: Halomonas elongata (Prokaryotes > Bacteria > other Gammaproteobacteria > Halomonas)
The steps and any description are KEGG's general ones. This genome's genes are matched to them by orthology.
Class: Metabolism > Metabolism of cofactors and vitamins

Tetrahydrofolate biosynthesis, GTP => THF (module M00126, complete in this genome)
(1) GTP => Formamidopyrimidine nucleoside triphosphate. GTP + H2O <=> Formamidopyrimidine nucleoside triphosphate (R00428, EC 3.5.4.16). Catalysed by GTP cyclohydrolase IA: folE1 (HELO_2173); GTP cyclohydrolase IB: folE2 (HELO_2031).
(2) Formamidopyrimidine nucleoside triphosphate => 2,5-Diaminopyrimidine nucleoside triphosphate. Formamidopyrimidine nucleoside triphosphate + H2O <=> 2,5-Diaminopyrimidine nucleoside triphosphate + Formate (R05046, EC 3.5.4.16). Catalysed by GTP cyclohydrolase IA: folE1; GTP cyclohydrolase IB: folE2.
(3) 2,5-Diaminopyrimidine nucleoside triphosphate <=> 2,5-Diamino-6-(5'-triphosphoryl-3',4'-trihydroxy-2'-oxopentyl)-amino-4-oxopyrimidine (R05048, EC 3.5.4.16). Catalysed by GTP cyclohydrolase IA: folE1; GTP cyclohydrolase IB: folE2.
(4) 2,5-Diamino-6-(5'-triphosphoryl-3',4'-trihydroxy-2'-oxopentyl)-amino-4-oxopyrimidine => 7,8-Dihydroneopterin 3'-triphosphate. 7,8-Dihydroneopterin 3'-triphosphate + H2O <=> 2,5-Diamino-6-(5'-triphosphoryl-3',4'-trihydroxy-2'-oxopentyl)-amino-4-oxopyrimidine (R04639, EC 3.5.4.16). Catalysed by GTP cyclohydrolase IA: folE1; GTP cyclohydrolase IB: folE2.
(5) 7,8-Dihydroneopterin 3'-triphosphate => Dihydroneopterin phosphate. Reaction R04638. No gene is listed for this step.
(6) Dihydroneopterin phosphate => 7,8-Dihydroneopterin. Reaction R04621. No gene is listed for this step.
* Alternative to steps 5-6: 7,8-Dihydroneopterin 3'-triphosphate => 7,8-Dihydroneopterin. 7,8-Dihydroneopterin 3'-triphosphate + 3 H2O <=> 7,8-Dihydroneopterin + 3 Orthophosphate (R04620, EC 3.1.3.1). Catalysed by alkaline phosphatase: HELO_1560; alkaline phosphatase D: HELO_2384.
(7) 7,8-Dihydroneopterin => 6-(Hydroxymethyl)-7,8-dihydropterin. 7,8-Dihydroneopterin <=> Glycolaldehyde + 6-(Hydroxymethyl)-7,8-dihydropterin (R03504, EC 4.1.2.25). Catalysed by 7,8-dihydroneopterin aldolase/epimerase/oxygenase: folB (HELO_3476).
(8) 6-(Hydroxymethyl)-7,8-dihydropterin => 6-Hydroxymethyl-7,8-dihydropterin diphosphate. ATP + 6-(Hydroxymethyl)-7,8-dihydropterin <=> AMP + 6-Hydroxymethyl-7,8-dihydropterin diphosphate (R03503, EC 2.7.6.3). Catalysed by 2-amino-4-hydroxy-6-hydroxymethyldihydropteridine diphosphokinase: HELO_3477, folK (HELO_4127).
(9) From the product of step 7: 6-(Hydroxymethyl)-7,8-dihydropterin => Dihydropteroate. 6-(Hydroxymethyl)-7,8-dihydropterin + 4-Aminobenzoate <=> Dihydropteroate + H2O (R03066, EC 2.5.1.15). Catalysed by dihydropteroate synthase: folP (HELO_4143).
(10) From the product of step 8: 6-Hydroxymethyl-7,8-dihydropterin diphosphate => Dihydropteroate. 6-Hydroxymethyl-7,8-dihydropterin diphosphate + 4-Aminobenzoate <=> Diphosphate + Dihydropteroate (R03067, EC 2.5.1.15). Catalysed by dihydropteroate synthase: folP.
(11) Dihydropteroate => Dihydrofolate. ATP + Dihydropteroate + L-Glutamate <=> ADP + Orthophosphate + Dihydrofolate (R02237, EC 6.3.2.12, 6.3.2.17). Catalysed by dihydrofolate synthase / folylpolyglutamate synthase: folC (HELO_2241).
(12) Dihydrofolate <=> Tetrahydrofolate. Tetrahydrofolate + NAD+ <=> Dihydrofolate + NADH + H+ (R00936, EC 1.5.1.3). Catalysed by dihydrofolate reductase: folA (HELO_1702); dihydromonapterin reductase / dihydrofolate reductase: HELO_3782. Alternatively: Tetrahydrofolate + NADP+ <=> Dihydrofolate + NADPH + H+ (R00939, EC 1.5.1.3). Catalysed by dihydrofolate reductase: folA; dihydromonapterin reductase / dihydrofolate reductase: HELO_3782.

Molybdenum cofactor biosynthesis, GTP => molybdenum cofactor (module M00880, complete in this genome)
(1) GTP => (8S)-3',8-Cyclo-7,8-dihydroguanosine 5'-triphosphate. GTP + S-Adenosyl-L-methionine + Reduced acceptor <=> (8S)-3',8-Cyclo-7,8-dihydroguanosine 5'-triphosphate + 5'-Deoxyadenosine + L-Methionine + Acceptor (R09394, EC 4.1.99.22). Catalysed by GTP 3',8-cyclase: moaA (HELO_2977).
(2) (8S)-3',8-Cyclo-7,8-dihydroguanosine 5'-triphosphate => Precursor Z. (8S)-3',8-Cyclo-7,8-dihydroguanosine 5'-triphosphate + H2O <=> Precursor Z + Diphosphate (R11372, EC 4.6.1.17). Catalysed by cyclic pyranopterin monophosphate synthase: moaC (HELO_2979).
(3) Precursor Z => Molybdopterin. Precursor Z + 2 Thiocarboxy-[sulfur-carrier protein] <=> Molybdopterin + 2 Sulfur-carrier protein (R09395, EC 2.8.1.12). Catalysed by molybdopterin synthase catalytic subunit: moaE (HELO_2978).
(4) Molybdopterin => Adenylated molybdopterin. ATP + Molybdopterin <=> Diphosphate + Adenylated molybdopterin (R09726, EC 2.7.7.75). Catalysed by molybdopterin adenylyltransferase: moaB (HELO_2620).
(5) Adenylated molybdopterin => Molybdoenzyme molybdenum cofactor. Adenylated molybdopterin + Molybdate <=> Molybdoenzyme molybdenum cofactor + AMP + H2O (R09735, EC 2.10.1.1). Catalysed by molybdopterin molybdotransferase: moeA (HELO_2621).

PreQ1 biosynthesis, GTP => 7-Aminomethyl-7-deazaguanine (module M00988, partly present)
(1) GTP => Formamidopyrimidine nucleoside triphosphate. Reaction R00428 (folE1, folE2), as in step 1 of module M00126.
(2) Formamidopyrimidine nucleoside triphosphate => 2,5-Diaminopyrimidine nucleoside triphosphate. Reaction R05046 (folE1, folE2), as in step 2 of module M00126.
(3) 2,5-Diaminopyrimidine nucleoside triphosphate => 2,5-Diamino-6-(5'-triphosphoryl-3',4'-trihydroxy-2'-oxopentyl)-amino-4-oxopyrimidine. Reaction R05048 (folE1, folE2), as in step 3 of module M00126.
(4) 2,5-Diamino-6-(5'-triphosphoryl-3',4'-trihydroxy-2'-oxopentyl)-amino-4-oxopyrimidine => 7,8-Dihydroneopterin 3'-triphosphate. Reaction R04639 (folE1, folE2), as in step 4 of module M00126.
(5) 7,8-Dihydroneopterin 3'-triphosphate => 6-Carboxy-5,6,7,8-tetrahydropterin. Reaction R09959. No gene is listed for this step.
(6) 6-Carboxy-5,6,7,8-tetrahydropterin => 7-Carboxy-7-carbaguanine. 6-Carboxy-5,6,7,8-tetrahydropterin <=> 7-Carboxy-7-carbaguanine + Ammonia (R10002, EC 4.3.99.3). Catalysed by 7-carboxy-7-deazaguanine synthase: queE (HELO_2443).
(7) 7-Carboxy-7-carbaguanine => 7-Cyano-7-carbaguanine. 2 ATP + Ammonia + 7-Carboxy-7-carbaguanine <=> 2 AMP + 2 Diphosphate + 7-Cyano-7-carbaguanine (R09978, EC 6.3.4.20). Catalysed by 7-cyano-7-deazaguanine synthase: queC (HELO_2444).
(8) 7-Cyano-7-carbaguanine => 7-Aminomethyl-7-carbaguanine. 7-Aminomethyl-7-carbaguanine + 2 NADP+ <=> 7-Cyano-7-carbaguanine + 2 NADPH + 2 H+ (R07605, EC 1.7.1.13). Catalysed by 7-cyano-7-deazaguanine reductase: queF (HELO_2018).

Further reactions
* GTP => 2,5-Diamino-6-(5-phospho-D-ribosylamino)pyrimidin-4(3H)-one. GTP + 4 H2O <=> Formate + 2,5-Diamino-6-(5-phospho-D-ribosylamino)pyrimidin-4(3H)-one + 2 Orthophosphate (R00425, EC 3.5.4.25). Catalysed by GTP cyclohydrolase II: ribA (HELO_1088); 3,4-dihydroxy 2-butanone 4-phosphate synthase / GTP cyclohydrolase II: ribB (HELO_3590).
* 7,8-Dihydroneopterin 3'-triphosphate <=> 7,8-Dihydromonapterin 3'-triphosphate (R11082, EC 5.1.99.7). Catalysed by D-erythro-7,8-dihydroneopterin triphosphate epimerase: folX (HELO_2174).
* 7,8-Dihydroneopterin => 7,8-Dihydroxanthopterin. 7,8-Dihydroneopterin + Oxygen <=> 7,8-Dihydroxanthopterin + Formate + Glycolaldehyde (R11037, EC 1.13.11.81). Catalysed by 7,8-dihydroneopterin aldolase/epimerase/oxygenase: folB.
* 7,8-Dihydroneopterin <=> 7,8-Dihydromonapterin (R11073, EC 5.1.99.8). Catalysed by 7,8-dihydroneopterin aldolase/epimerase/oxygenase: folB.
* 7,8-Dihydromonapterin => 5,6,7,8-Tetrahydromonapterin. 5,6,7,8-Tetrahydromonapterin + NADP+ <=> 7,8-Dihydromonapterin + NADPH + H+ (R11019, EC 1.5.1.50). Catalysed by dihydromonapterin reductase / dihydrofolate reductase: HELO_3782.
* Dihydrofolate <=> Folate. Dihydrofolate + NAD+ <=> Folate + NADH + H+ (R02235, EC 1.5.1.3). Catalysed by dihydrofolate reductase: folA.
* Folate => Tetrahydrofolate. Tetrahydrofolate + 2 NAD+ <=> Folate + 2 NADH + 2 H+ (R00937, EC 1.5.1.3). Catalysed by dihydrofolate reductase: folA.
* Tetrahydrofolate <=> THF-L-glutamate. ATP + Tetrahydrofolate + L-Glutamate <=> ADP + Orthophosphate + THF-L-glutamate (R00942, EC 6.3.2.17). Catalysed by dihydrofolate synthase / folylpolyglutamate synthase: folC.
* Folate => Tetrahydrofolate. Tetrahydrofolate + 2 NADP+ <=> Folate + 2 NADPH + 2 H+ (R00940, EC 1.5.1.3). Catalysed by dihydrofolate reductase: folA.
* Dihydrofolate <=> Folate. Dihydrofolate + NADP+ <=> Folate + NADPH + H+ (R02236, EC 1.5.1.3). Catalysed by dihydrofolate reductase: folA.
* Tetrahydrobiopterin => 4a-Hydroxytetrahydrobiopterin. L-Phenylalanine + Tetrahydrobiopterin + Oxygen <=> L-Tyrosine + 4a-Hydroxytetrahydrobiopterin (R07211, EC 1.14.16.1). Catalysed by phenylalanine-4-hydroxylase: phhA (HELO_2254).
* 4a-Hydroxytetrahydrobiopterin => Dihydrobiopterin. 4a-Hydroxytetrahydrobiopterin <=> Dihydrobiopterin + H2O (R04734, EC 4.2.1.96). Catalysed by 4a-hydroxytetrahydrobiopterin dehydratase: phhB (HELO_2253).
* 7,8-Dihydrobiopterin => Tetrahydrobiopterin. Tetrahydrobiopterin + NADP+ <=> 7,8-Dihydrobiopterin + NADPH + H+ (R11765, EC 1.5.1.3). Catalysed by dihydrofolate reductase: folA.
* Molybdoenzyme molybdenum cofactor => Guanylyl molybdenum cofactor. Molybdoenzyme molybdenum cofactor + GTP <=> Guanylyl molybdenum cofactor + Diphosphate (R11581, EC 2.7.7.77). Catalysed by molybdenum cofactor guanylyltransferase: mobA (HELO_2981).
* Molybdoenzyme molybdenum cofactor => Cytidylyl molybdenum cofactor. Molybdoenzyme molybdenum cofactor + CTP <=> Cytidylyl molybdenum cofactor + Diphosphate (R11582, EC 2.7.7.76). Catalysed by molybdenum cofactor cytidylyltransferase: HELO_1282.
* Chorismate => 4-Amino-4-deoxychorismate. Chorismate + L-Glutamine <=> 4-Amino-4-deoxychorismate + L-Glutamate (R01716, EC 2.6.1.85). Catalysed by para-aminobenzoate synthetase component I: pabB (HELO_1738).
* 4-Amino-4-deoxychorismate => 4-Aminobenzoate. 4-Amino-4-deoxychorismate <=> 4-Aminobenzoate + Pyruvate (R05553, EC 4.1.3.38). Catalysed by 4-amino-4-deoxychorismate lyase: HELO_2001.
* THF-polyglutamate <=> THF-polyglutamate. ATP + THF-polyglutamate(n) + L-Glutamate <=> ADP + Orthophosphate + THF-polyglutamate(n+1) (R04241, EC 6.3.2.17). Catalysed by dihydrofolate synthase / folylpolyglutamate synthase: folC.

Compounds on the reference map, across all species
GTP; Tetrahydrofolate; 5-Phospho-alpha-D-ribose 1-diphosphate; 4-Hydroxybenzoate; Chorismate; Glycolaldehyde; Dihydrobiopterin; Tetrahydrobiopterin; Dihydrofolate; Folate; 4-Aminobenzoate; Sepiapterin; Dihydropteroate; 5,6,7,8-Tetrahydromethanopterin; 6-(Hydroxymethyl)-7,8-dihydropterin; 2,5-Diamino-6-(5-phospho-D-ribosylamino)pyrimidin-4(3H)-one; Pyrimidodiazepine; 7,8-Dihydrobiopterin; THF-polyglutamate; 6-Pyruvoyltetrahydropterin; 6-Lactoyl-5,6,7,8-tetrahydropterin; 6-Hydroxymethyl-7,8-dihydropterin diphosphate; 7,8-Dihydroneopterin; 7,8-Dihydroneopterin 3'-triphosphate; Formamidopyrimidine nucleoside triphosphate; 2,5-Diaminopyrimidine nucleoside triphosphate; Molybdopterin; Dihydroneopterin phosphate; Neopterin; 7,8-Dihydromethanopterin; 2,5-Diamino-6-(5'-triphosphoryl-3',4'-trihydroxy-2'-oxopentyl)-amino-4-oxopyrimidine; Biopterin; THF-L-glutamate; 4-Amino-4-deoxychorismate; 4a-Hydroxytetrahydrobiopterin; 7-Cyano-7-carbaguanine; 7-Aminomethyl-7-carbaguanine; Molybdoenzyme molybdenum cofactor; Precursor Z; Tetrahydrosarcinapterin; Adenylated molybdopterin; Guanylyl molybdenum cofactor; 6-Carboxy-5,6,7,8-tetrahydropterin; 7-Carboxy-7-carbaguanine; L-threo-Tetrahydrobiopterin; 4-(beta-D-Ribofuranosyl)aniline 5'-phosphate; N-[(7,8-Dihydropterin-6-yl)methyl]-4-(beta-D-ribofuranosyl)aniline 5'-phosphate; 7,8-Dihydroneopterin 2'-phosphate; 7,8-Dihydroneopterin 2',3'-cyclic phosphate; 5,6,7,8-Tetrahydromonapterin; 7,8-Dihydromonapterin; 7,8-Dihydroxanthopterin; 7,8-Dihydromonapterin 3'-triphosphate; 4-(beta-D-Ribofuranosyl)phenol 5'-phosphate; (8S)-3',8-Cyclo-7,8-dihydroguanosine 5'-triphosphate; Cytidylyl molybdenum cofactor; Thio-molybdenum cofactor; 6-(1'-Hydroxy-2'-oxopropyl)-tetrahydropterin

Modules complete in this genome
* Tetrahydrofolate biosynthesis, GTP => THF (M00126)
* Molybdenum cofactor biosynthesis, GTP => molybdenum cofactor (M00880)

Related pathways
* Purine metabolism; Benzoate degradation; Phenylalanine, tyrosine and tryptophan biosynthesis; One carbon pool by folate; Methane metabolism
